Carbohydrate-active enzymes of one genome, by CAZy family (locus or protein name [GenBank protein]).
Glycoside Hydrolases (GH) in 193 proteins; GlycosylTransferases (GT) in 66 proteins; Polysaccharide Lyases (PL) in 7 proteins; Carbohydrate Esterases (CE) in 18 proteins; Carbohydrate-Binding Modules (CBM) in 62 proteins

GH1
  R50912_28965 [AIQ43600.1]
  R50912_10435 [AIQ40390.1]
  R50912_15650 [AIQ41304.1]
  R50912_08885 (fragment) [AIQ40131.1]
GH2
  R50912_13645 [AIQ40952.1]
  R50912_04450 [AIQ39362.1]
  R50912_10570 [AIQ40416.1]
  R50912_29390 [AIQ43670.1]
  R50912_20925 [AIQ42232.1]
  R50912_11890 [AIQ40642.1]
  R50912_07735 [AIQ39930.1]
  R50912_07910 [AIQ39960.1]
  R50912_17085 [AIQ41561.1]
  R50912_10105 [AIQ40334.1]
GH2+CBMnc
  R50912_23620 [AIQ42706.1]
GH3
  R50912_01145 [AIQ38811.1]
  R50912_24015 [AIQ42767.1]
  R50912_30010 [AIQ43763.1]
  R50912_08350 [AIQ40041.1]
  R50912_27210 [AIQ43299.1]
  R50912_09175 [AIQ40181.1]
  R50912_01415 [AIQ38855.1]
GH3+CBM6
  R50912_08225 [AIQ40018.1]
GH4
  R50912_17430 [AIQ41621.1]
  R50912_01210 [AIQ38821.1]
  R50912_10315 [AIQ40369.1]
  R50912_01825 [AIQ38926.1]
  R50912_27820 [AIQ43404.1]
GH5
  R50912_24910 [AIQ42917.1]
  R50912_23455 [AIQ42679.1]
GH5+CBM13
  R50912_13105 [AIQ40861.1]
GH5+CBM3
  R50912_03665 [AIQ39244.1]
GH8
  R50912_19340 [AIQ41951.1]
  R50912_12865 [AIQ40813.1]
GH9
  R50912_13895 [AIQ40997.1]
  R50912_17525 [AIQ41638.1]
GH9+CBM3+CBM3
  R50912_26310 [AIQ43153.1]
GH10
  R50912_12945 [AIQ40829.1]
  R50912_13085 [AIQ40857.1]
GH11
  R50912_04025 [AIQ39302.1]
GH13
  R50912_24775 [AIQ42894.1]
  R50912_23525 [AIQ42688.1]
  R50912_19155 [AIQ41916.1]
  R50912_10245 [AIQ40356.1]
  R50912_32360 [AIQ44163.1]
  R50912_24095 [AIQ42781.1]
  R50912_27645 [AIQ43371.1]
  R50912_07465 [AIQ39886.1]
GH13+CBM25+CBM25+CBM20
  R50912_11035 [AIQ40498.1]
GH16
  R50912_26105 [AIQ43119.1]
  R50912_26110 [AIQ43120.1]
GH16+CBM13
  R50912_11395 [AIQ40560.1]
GH16+CBM56
  R50912_13605 [AIQ40945.1]
GH18
  R50912_11805 [AIQ40630.1]
  R50912_29540 [AIQ43682.1]
GH18+CBM5+CBM12
  R50912_27600 [AIQ43362.1]
GH20
  R50912_23990 [AIQ42762.1]
GH23
  R50912_11090 [AIQ40508.1]
  R50912_25620 [AIQ43030.1]
GH26
  R50912_25020 [AIQ42929.1]
  R50912_05160 [AIQ39487.1]
GH27
  R50912_07385 [AIQ39871.1]
  R50912_13110 [AIQ40862.1]
GH28
  R50912_28875 [AIQ43587.1]
GH29
  R50912_13655 [AIQ40954.1]
GH30
  R50912_02405 [AIQ39025.1]
  R50912_13695 [AIQ40961.1]
  R50912_13180 [AIQ40874.1]
  R50912_23560 [AIQ42694.1]
GH31
  R50912_04570 [AIQ39385.1]
  R50912_05515 [AIQ39557.1]
  R50912_02660 [AIQ39068.1]
  R50912_12885 [AIQ40817.1]
  R50912_12970 [AIQ40834.1]
  R50912_23510 [AIQ42685.1]
GH32
  R50912_26265 [AIQ43146.1]
GH35
  R50912_07915 [AIQ39961.1]
  R50912_10600 [AIQ40422.1]
GH36
  R50912_23945 [AIQ42754.1]
  R50912_08750 [AIQ40110.1]
  R50912_10635 [AIQ40428.1]
  R50912_16560 [AIQ41463.1]
GH38
  R50912_30030 [AIQ43767.1]
  R50912_26670 [AIQ43218.1]
  R50912_24010 [AIQ42766.1]
  R50912_08235 [AIQ40020.1]
  R50912_26660 [AIQ43216.1]
  R50912_23995 [AIQ42763.1]
  R50912_30005 [AIQ43762.1]
  R50912_23445 [AIQ42677.1]
GH39+CBM9
  R50912_09885 [AIQ40299.1]
GH42
  R50912_19530 [AIQ41986.1]
  R50912_16380 [AIQ41434.1]
  R50912_04620 [AIQ39394.1]
  R50912_04640 [AIQ39397.1]
GH43
  R50912_15485 [AIQ41277.1]
  R50912_28745 [AIQ43567.1]
  R50912_08515 [AIQ40071.1]
  R50912_24050 [AIQ42773.1]
  R50912_08505 [AIQ40070.1]
  R50912_12980 [AIQ40836.1]
  R50912_12870 [AIQ40814.1]
  R50912_12875 [AIQ40815.1]
GH43+CBM22+CBM91
  R50912_13240 [AIQ40883.1]
GH43+CBM35
  R50912_11870 [AIQ40639.1]
GH43+CBM6
  R50912_12955 [AIQ40831.1]
GH43+CBM6+CBM36
  R50912_13235 [AIQ40882.1]
GH43+CBM91
  R50912_24055 [AIQ42774.1]
  R50912_08025 [AIQ39982.1]
  R50912_12960 [AIQ40832.1]
  R50912_10160 [AIQ40342.1]
  R50912_07880 [AIQ39954.1]
  R50912_23690 [AIQ42719.1]
GH48+CBM3
  R50912_26305 [AIQ43152.1]
GH51
  R50912_09570 [AIQ40245.1]
  R50912_13750 [AIQ40971.1]
GH52
  R50912_19440 [AIQ41971.1]
GH65
  R50912_10250 [AIQ40357.1]
  R50912_32610 [AIQ44203.1]
  R50912_23045 [AIQ42607.1]
  R50912_24175 [AIQ42793.1]
GH66
  R50912_07460 [AIQ39885.1]
GH66+CBM35+CBM35+CBM35+CBM35+CBM35
  R50912_07430 [AIQ39879.1]
GH67
  R50912_23650 [AIQ42712.1]
GH73
  R50912_15905 [AIQ41348.1]
GH74+CBM3
  R50912_14140 [AIQ41034.1]
GH78
  R50912_23425 [AIQ42674.1]
GH84
  R50912_27795 [AIQ43399.1]
GH88
  R50912_23850 [AIQ42740.1]
  R50912_26525 [AIQ43192.1]
  R50912_17555 [AIQ41644.1]
GH92
  R50912_17560 [AIQ41645.1]
GH93+CBM66
  R50912_20920 [AIQ42231.1]
GH94
  R50912_09800 [AIQ40284.1]
  R50912_14310 [AIQ41067.1]
  R50912_29885 [AIQ43743.1]
  R50912_27205 [AIQ43298.1]
  R50912_01110 [AIQ38806.1]
  R50912_04070 [AIQ39310.1]
  R50912_26130 [AIQ43123.1]
GH95
  R50912_24850 [AIQ42907.1]
  R50912_08755 [AIQ40111.1]
  R50912_12910 [AIQ40822.1]
  R50912_29810 [AIQ43730.1]
GH105
  R50912_03995 [AIQ39297.1]
  R50912_10110 [AIQ40335.1]
  R50912_08240 [AIQ40021.1]
  R50912_28880 [AIQ43588.1]
  R50912_10185 [AIQ40346.1]
  R50912_27120 [AIQ43283.1]
  R50912_29945 [AIQ43751.1]
GH106
  R50912_08660 [AIQ40096.1]
GH112
  R50912_04000 [AIQ39298.1]
GH119+CBM25+CBM25+CBM20
  R50912_11040 [AIQ40499.1]
GH120
  R50912_13010 [AIQ40842.1]
GH125
  R50912_24005 [AIQ42765.1]
  R50912_30035 [AIQ43768.1]
  R50912_26675 [AIQ43219.1]
GH126
  R50912_32790 [AIQ44237.1]
GH127
  R50912_14305 [AIQ41066.1]
  R50912_28750 [AIQ43568.1]
GH130
  R50912_30000 [AIQ43761.1]
  R50912_09085 [AIQ40165.1]
  R50912_09145 [AIQ40175.1]
  R50912_08655 [AIQ40095.1]
  R50912_08610 [AIQ40087.1]
  R50912_08590 [AIQ40083.1]
  R50912_00990 [AIQ38787.1]
  R50912_24000 [AIQ42764.1]
  R50912_09100 (fragment) [AIQ40167.1]
GH136+CBM66
  R50912_12185 [AIQ40695.1]
GH141
  R50912_29915 [AIQ43746.1]
GH146
  R50912_17800 [AIQ41686.1]
  R50912_19460 [AIQ41972.1]
GH151
  R50912_26575 [AIQ43200.1]
GH154
  R50912_23865 [AIQ42742.1]
GH161
  R50912_02410 [AIQ39026.1]
GH167
  R50912_17605 [AIQ41653.1]
  R50912_27150 [AIQ43288.1]
GH170
  R50912_20580 [AIQ42172.1]
GT2
  R50912_31075 [AIQ43939.1]
  R50912_27995 [AIQ43434.1]
  R50912_32775 [AIQ44234.1]
  R50912_13690 [AIQ40960.1]
  R50912_01560 [AIQ44473.1]
  R50912_03340 [AIQ39189.1]
  R50912_28115 (fragment) [AIQ43454.1]
  R50912_01265 [AIQ38831.1]
  R50912_28125 [AIQ43456.1]
  R50912_05125 [AIQ39481.1]
  R50912_27985 [AIQ43432.1]
  R50912_31120 [AIQ43946.1]
  R50912_28120 [AIQ43455.1]
  R50912_31840 [AIQ44074.1]
  R50912_03015 [AIQ39131.1]
  R50912_27305 [AIQ43313.1]
  R50912_01270 [AIQ38832.1]
  R50912_06950 [AIQ39797.1]
  R50912_06815 [AIQ39773.1]
  R50912_05100 [AIQ39476.1]
  R50912_31080 [AIQ43940.1]
GT4
  R50912_05140 [AIQ39484.1]
  R50912_12495 [AIQ40754.1]
  R50912_01790 [AIQ38922.1]
  R50912_21750 [AIQ42372.1]
  R50912_27980 [AIQ43431.1]
  R50912_05135 [AIQ39483.1]
  R50912_27975 [AIQ43430.1]
  R50912_26975 [AIQ43257.1]
  R50912_01870 [AIQ38933.1]
  R50912_26980 [AIQ43258.1]
  R50912_27330 [AIQ43317.1]
  R50912_06820 [AIQ39774.1]
  R50912_27565 [AIQ43355.1]
  R50912_11325 [AIQ40547.1]
  R50912_25335 [AIQ42976.1]
  R50912_27570 [AIQ43356.1]
  R50912_05130 [AIQ39482.1]
  R50912_11565 [AIQ40587.1]
  R50912_31110 [AIQ43945.1]
  R50912_27020 (fragment) [AIQ43265.1]
GT4+GT2
  R50912_25275 [AIQ42964.1]
GT5
  R50912_18720 [AIQ41840.1]
GT8
  R50912_25260 (fragment) [AIQ42962.1]
GT14
  R50912_14260 [AIQ41057.1]
GT26
  R50912_04785 [AIQ39425.1]
  R50912_31640 [AIQ44035.1]
  R50912_05110 [AIQ39478.1]
GT28
  R50912_05325 [AIQ39520.1]
  R50912_06940 [AIQ39795.1]
  R50912_25440 [AIQ42995.1]
GT35
  R50912_03045 [AIQ39137.1]
  R50912_04365 [AIQ39349.1]
GT51
  R50912_00535 [AIQ38719.1]
  R50912_19080 [AIQ41903.1]
GT108
  R50912_26665 [AIQ43217.1]
  R50912_26720 [AIQ43225.1]
  R50912_01800 [AIQ38923.1]
GT119
  R50912_25445 [AIQ42996.1]
  R50912_14730 [AIQ41136.1]
  R50912_31805 [AIQ44067.1]
GT121
  R50912_05115 [AIQ39479.1]
  R50912_05105 [AIQ39477.1]
GT131
  R50912_27300 [AIQ43312.1]
PL1+CBM77
  R50912_01065 [AIQ38798.1]
PL3
  R50912_24135 [AIQ42789.1]
PL8
  R50912_17565 [AIQ41646.1]
PL11+CE12+CE12
  R50912_17405 [AIQ41616.1]
PL12
  R50912_05265 [AIQ39508.1]
PL33
  R50912_23860 [AIQ42741.1]
PL42
  R50912_17410 [AIQ41617.1]
CE2
  R50912_01055 [AIQ38796.1]
  R50912_20850 [AIQ42220.1]
CE4
  R50912_30600 [AIQ43850.1]
  R50912_18675 [AIQ41832.1]
  R50912_19755 [AIQ42027.1]
  R50912_09120 [AIQ40170.1]
  R50912_03305 [AIQ39182.1]
  R50912_04910 [AIQ39444.1]
  R50912_05295 [AIQ39514.1]
CE7
  R50912_26620 [AIQ43208.1]
  R50912_13720 [AIQ40965.1]
CE8
  R50912_10175 [AIQ40344.1]
CE9
  R50912_27965 [AIQ43428.1]
  R50912_11640 [AIQ40600.1]
CE12
  R50912_23355 [AIQ42661.1]
CE14
  R50912_21145 [AIQ42269.1]
  R50912_21755 [AIQ42373.1]
CBM3
  R50912_20545 [AIQ42167.1]
CBM6+CBM6
  R50912_26705 [AIQ43223.1]
CBM12+GH23
  R50912_03695 [AIQ39248.1]
CBM22+CBM22+GH10+CBM9
  R50912_08945 [AIQ40140.1]
CBM32
  R50912_26740 [AIQ43229.1]
  R50912_24440 [AIQ42835.1]
  R50912_05165 [AIQ39488.1]
  R50912_04360 [AIQ39348.1]
CBM32+CBM32
  R50912_26610 [AIQ43207.1]
CBM32+CBM35+CBM32+GH87
  R50912_16905 [AIQ41527.1]
CBM34+GH13
  R50912_18710 [AIQ41839.1]
  R50912_10270 [AIQ40361.1]
  R50912_28720 [AIQ43562.1]
  R50912_26195 [AIQ43135.1]
CBM35
  R50912_01395 [AIQ38854.1]
CBM35+GH26+CBM3
  R50912_20385 [AIQ42143.1]
CBM41+CBM41+CBM48+GH13+CBM41+CBM48+GH13
  R50912_10265 [AIQ40360.1]
CBM48+GH13
  R50912_18725 [AIQ41841.1]
  R50912_01890 [AIQ38935.1]
CBM50
  R50912_18680 [AIQ41833.1]
  R50912_30445 [AIQ43838.1]
  R50912_33995 [AIQ44442.1]
CBM50+CBM50+GH18
  R50912_01150 [AIQ38812.1]
CBM56+GH64
  R50912_16630 [AIQ41477.1]
CBM108
  R50912_27800 [AIQ43400.1]
CBMnc+GT39
  R50912_03335 [AIQ39188.1]

The entry described above is Paenibacillus sp. FSL R5-0912.